Organism: Mesorhizobium sangaii. Proteins placed by automatic annotation (unreviewed entries).

Sub-pathway: XMP from xanthine
Step 1 of 1: xanthine phosphoribosyltransferase (EC 2.4.2.22); hypoxanthine phosphoribosyltransferase (EC 2.4.2.8). Genes: gpt (HNQ71_000111, A0A841NWQ2)
  XMP + diphosphate = xanthine + 5-phospho-alpha-D-ribose 1-diphosphate [RHEA:10800]
  IMP + diphosphate = hypoxanthine + 5-phospho-alpha-D-ribose 1-diphosphate [RHEA:17973]
  GMP + diphosphate = guanine + 5-phospho-alpha-D-ribose 1-diphosphate [RHEA:25424]

Pathway: XMP biosynthesis via salvage pathway (purine metabolism) in Mesorhizobium sangaii.
